A KEGG organism pathway
Organism: Sporosarcina oncorhynchi (Prokaryotes > Bacteria > Bacilli > Sporosarcina)
Derived from the reference map by orthology, which does not show that the pathway is active here.

Interactions and regulation (reference wiring, genes placed by orthology):
Orthophosphate is linked to the complex of pstB + pstA + pstC + QWT69_15505 [pstS] (relation type not given).
L-Glutamine is linked to QWT69_10215 [glnQ] (relation type not given).
Hemine is linked to QWT69_12915 [hrtB] (relation type not given).
Spermidine/Putrescine is linked to the complex of QWT69_09890 [potA] + QWT69_09895 [potB] + QWT69_09900 [potC] + QWT69_09905 [potD] (relation type not given).
Molybdate is linked to the complex of QWT69_07875 [modC] + modB + modA (relation type not given).
Bacitracin is linked to the complex of QWT69_01535 [bceA] + QWT69_01540 [bceB] (relation type not given).
Betaine/Choline/L-Proline is linked to the complex of QWT69_03525 [proV] + QWT69_03530 [proW] + QWT69_03535 [proX] (relation type not given).
Betaine/Choline/L-Proline is linked to the complex of QWT69_01520 [opuA]/QWT69_12825 [opuA] + QWT69_01515 [opuBD] + opuFB/QWT69_01510 [opuC] (relation type not given).
L-Valine/L-Leucine/L-Isoleucine is linked to the complex of QWT69_04450 [livF] + QWT69_04445 [livG] + QWT69_04460 [livM] + QWT69_04455 [livH] + QWT69_04440 [livK] (relation type not given).
D-Methionine is linked to the complex of QWT69_11015 [metN]/QWT69_16920 [metN] + QWT69_11010 [metI]/QWT69_16915 [metI] + QWT69_11005 [metQ]/QWT69_16910 [metQ] (relation type not given).
Oligopeptide is linked to the complex of QWT69_00690 [oppF]/QWT69_03065 [oppF] + QWT69_00685 [oppD]/QWT69_03070 [oppD] + QWT69_00680 [oppC]/QWT69_03075 [oppC] + QWT69_00675 [oppB]/QWT69_03080 [oppB] + QWT69_00670 [oppA]/QWT69_03085 [oppA] (relation type not given).
Dipeptide is linked to the complex of QWT69_16610 [dppD] + QWT69_16615 [dppC] + QWT69_16620 [dppB1] + QWT69_16605 [dppE] (relation type not given).
Manganese is linked to the complex of QWT69_05295 [mntA] + QWT69_05290 [mntB] + QWT69_05285 [mntC] (relation type not given).
Fe(III)hydroxamate is linked to the complex of QWT69_00395 [fhuD] + QWT69_00400 [fhuB] (relation type not given).
Adenosine/Inosine/Uridine is linked to the complex of QWT69_08855 [bmpA] + QWT69_08840 [nupC] + QWT69_08850 [nupA] + QWT69_08845 [nupB] (relation type not given).
Zinc cation is linked to the complex of QWT69_06960 [znuC] + QWT69_06965 [znuB] + QWT69_10565 [znuA] (relation type not given).
Biotin is linked to QWT69_15980 [bioY] (relation type not given).
Biotin is linked to the complex of QWT69_04060 [ecfT]/QWT69_12270 [ecfT]/QWT69_15640 [ecfT] + QWT69_15650 [ecfA1] + QWT69_15980 [bioY] + QWT69_15645 [ecfA2] (relation type not given).
sn-Glycerol 3-phosphate is linked to the complex of QWT69_03970 [ugpC] + QWT69_03980 [ugpE] + QWT69_03975 [ugpA] + QWT69_03985 [ugpB] (relation type not given).

Genes:
modA (QWT69_07865): (GenBank) molybdate ABC transporter substrate-binding protein [K02020]
modB (QWT69_07870): (GenBank) molybdate ABC transporter permease subunit [K02018]
QWT69_07875: ABC transporter ATP-binding protein [K02017; EC 7.3.2.5]
QWT69_09905: ABC transporter substrate-binding protein [K11069]
QWT69_09900: ABC transporter permease [K11070]
QWT69_09895: ABC transporter permease [K11071]
QWT69_09890: ABC transporter ATP-binding protein [K11072; EC 7.6.2.11]
QWT69_03535: glycine betaine ABC transporter substrate-binding protein [K02002]
QWT69_03530: proline/glycine betaine ABC transporter permease [K02001]
QWT69_03525: glycine betaine/L-proline ABC transporter ATP-binding protein [K02000; EC 7.6.2.9]
QWT69_01510: glycine betaine ABC transporter substrate-binding protein [K05845]
opuFB (QWT69_12830): (GenBank) osmoprotectant update ABC transporter permease/substrate-binding subunit OpuFB [K05845]
QWT69_01515: ABC transporter permease [K05846]
QWT69_01520: betaine/proline/choline family ABC transporter ATP-binding protein [K05847; EC 7.6.2.9]
QWT69_12825: ABC transporter ATP-binding protein [K05847; EC 7.6.2.9]
QWT69_08855: BMP family protein [K07335]
QWT69_08845: ABC transporter permease [K23535]
QWT69_08840: ABC transporter permease [K23536]
QWT69_08850: ABC transporter ATP-binding protein [K23537]
QWT69_03985: ABC transporter substrate-binding protein [K05813]
QWT69_03975: sugar ABC transporter permease [K05814]
QWT69_03980: carbohydrate ABC transporter permease [K05815]
QWT69_03970: ABC transporter ATP-binding protein [K05816; EC 7.6.2.10]
QWT69_15505: PstS family phosphate ABC transporter substrate-binding protein [K02040]
pstC (QWT69_15510): (GenBank) phosphate ABC transporter permease subunit PstC [K02037]
pstA (QWT69_15515): (GenBank) phosphate ABC transporter permease PstA [K02038]
pstB (QWT69_15500): (GenBank) phosphate ABC transporter ATP-binding protein PstB [K02036; EC 7.3.2.1]
QWT69_10215: amino acid ABC transporter ATP-binding protein [K10038; EC 7.4.2.1]
QWT69_04440: substrate-binding domain-containing protein [K01999]
QWT69_04455: branched-chain amino acid ABC transporter permease [K01997]
QWT69_04460: branched-chain amino acid ABC transporter permease [K01998]
QWT69_04445: ABC transporter ATP-binding protein [K01995]
QWT69_04450: ABC transporter ATP-binding protein [K01996]
QWT69_11005: MetQ/NlpA family ABC transporter substrate-binding protein [K02073]
QWT69_16910: MetQ/NlpA family ABC transporter substrate-binding protein [K02073]
QWT69_11010: methionine ABC transporter permease [K02072]
QWT69_16915: methionine ABC transporter permease [K02072]
QWT69_11015: methionine ABC transporter ATP-binding protein [K02071]
QWT69_16920: ATP-binding cassette domain-containing protein [K02071]
QWT69_00670: peptide ABC transporter substrate-binding protein [K15580]
QWT69_03085: peptide ABC transporter substrate-binding protein [K15580]
QWT69_00675: ABC transporter permease [K15581]
QWT69_03080: ABC transporter permease [K15581]
QWT69_00680: ABC transporter permease [K15582]
QWT69_03075: ABC transporter permease [K15582]
QWT69_00685: ABC transporter ATP-binding protein [K15583]
QWT69_03070: ABC transporter ATP-binding protein [K15583]
QWT69_00690: ATP-binding cassette domain-containing protein [K10823]
QWT69_03065: ABC transporter ATP-binding protein [K10823]
QWT69_16605: peptide ABC transporter substrate-binding protein [K16199]
QWT69_16620: ABC transporter permease [K16200]
QWT69_16615: ABC transporter permease [K16201]
QWT69_16610: ABC transporter ATP-binding protein [K16202]
QWT69_00395: iron-siderophore ABC transporter substrate-binding protein [K23227]
QWT69_00400: iron ABC transporter permease [K23228]
QWT69_05285: zinc ABC transporter substrate-binding protein [K19975]
QWT69_05290: metal ABC transporter permease [K19976]
QWT69_05295: metal ABC transporter ATP-binding protein [K19973; EC 7.2.2.5]
QWT69_10565: zinc ABC transporter substrate-binding protein [K09815]
QWT69_06965: metal ABC transporter permease [K09816]
QWT69_06960: metal ABC transporter ATP-binding protein [K09817; EC 7.2.2.20]
QWT69_15980: biotin transporter BioY [K03523]
QWT69_04060: energy-coupling factor transporter transmembrane component T [K16785]
QWT69_12270: energy-coupling factor transporter transmembrane component T [K16785]
QWT69_15640: energy-coupling factor transporter transmembrane protein EcfT [K16785]
QWT69_15650: energy-coupling factor ABC transporter ATP-binding protein [K16786; EC 7.-.-.-]
QWT69_15645: energy-coupling factor ABC transporter ATP-binding protein [K16787; EC 7.-.-.-]
QWT69_13360: ABC transporter permease [K11051]
QWT69_13355: ABC transporter ATP-binding protein [K11050]
QWT69_12915: ABC transporter permease [K09813]
QWT69_01540: ABC transporter permease [K11632]
QWT69_01535: ABC transporter ATP-binding protein [K11631]
QWT69_01280: ABC transporter ATP-binding protein [K19340]
ftsX (QWT69_04555): (GenBank) permease-like cell division protein FtsX [K09811]
ftsE (QWT69_04550): (GenBank) cell division ATP-binding protein FtsE [K09812]
QWT69_15105: ABC transporter permease [K16918]
QWT69_15110: ABC transporter ATP-binding protein [K16920]
QWT69_08065: ABC transporter transmembrane domain-containing protein [K18889]
QWT69_11825: ABC transporter ATP-binding protein [K18889]
QWT69_08060: ABC transporter ATP-binding protein [K18890]
QWT69_11820: ABC transporter ATP-binding protein [K18890]
QWT69_14945: ABC transporter ATP-binding protein [K18104; EC 7.6.2.2]
QWT69_01925: ABC transporter ATP-binding protein [K18887]
QWT69_01930: ABC transporter ATP-binding protein [K18888]
QWT69_16105: ABC-F family ATP-binding cassette domain-containing protein [K18231]

Name of this pathway: ABC transporters - Sporosarcina oncorhynchi
KEGG pathway sow02010
Class: Environmental Information Processing > Membrane transport

The ATP-binding cassette (ABC) transporters form one of the largest known protein families, and are widespread in bacteria, archaea, and eukaryotes. They couple ATP hydrolysis to active transport of a wide variety of substrates such as ions, sugars, lipids, sterols, peptides, proteins, and drugs. The structure of a prokaryotic ABC transporter usually consists of three components; typically two integral membrane proteins each having six transmembrane segments, two peripheral proteins that bind and hydrolyze ATP, and a periplasmic (or lipoprotein) substrate-binding protein. Many of the genes for the three components form operons as in fact observed in many bacterial and archaeal genomes. On the other hand, in a typical eukaryotic ABC transporter, the membrane spanning protein and the ATP-binding protein are fused, forming a multi-domain protein with the membrane-spanning domain (MSD) and the nucleotide-binding domain (NBD).
